Transport, Outer Membrane in Nevskia soli DSM 19509
Subsystem of EMBL GEMs Nevskia soli DSM 19509, a genome-scale metabolic model of Nevskia soli DSM 19509. It holds 25 reactions and 18 genes.
The model file names no subsystems; reactions are grouped by the subsystem or pathway that their identifiers have in BiGG, VMH, KEGG or MetaCyc, so a group may be only a fragment of its pathway.

1. Ketogluconate transport via diffusion  extracellular to periplasm
   2-Dehydro-D-gluconate [extracellular space] <-> 2-Dehydro-D-gluconate [periplasm]

2. 3,4DHBZt2
   3,4-Dihydroxybenzoate [extracellular space] <-> 3,4-Dihydroxybenzoate [periplasm]
   Genes: WP_029920736.1

3. 3-methylbutanoic acid transport via diffusion (extracellular to periplasm)
   3-Methylbutanoic acid [extracellular space] <-> 3-Methylbutanoic acid [periplasm]
   Genes: WP_051749449.1 or WP_084183049.1

4. 4-Hydroxybenzoate transport (extracellular)
   4-Hydroxybenzoate [extracellular space] <-> 4-Hydroxybenzoate [periplasm]
   Genes: WP_051749449.1 or WP_084183049.1

5. Adenosine transport via diffusion (extracellular to periplasm)
   Adenosine [extracellular space] <-> Adenosine [periplasm]

6. Benzaldehyde transport via diffusion (Extra-organism to periplasm)
   Benzaldehyde [periplasm] <-> Benzaldehyde [extracellular space]
   Genes: WP_051749449.1 or WP_084183049.1

7. Benzoate transport via diffusion (extracellular to periplasm)
   Benzoate [extracellular space] <-> Benzoate [periplasm]
   Genes: WP_051749449.1 or WP_084183049.1

8. CHOLS LPAREN ex RPAREN
   Choline sulfate [extracellular space] <-> Choline sulfate [periplasm]
   Genes: WP_029920685.1

9. Cromate transport via diffusion (extracellular to periplasm)
   Chromate [extracellular space] <-> Chromate [periplasm]
   Genes: WP_051749449.1 or WP_084183049.1

10. Deoxyadenosine transport via diffusion (extracellular to periplasm)
   Deoxyadenosine [extracellular space] <-> Deoxyadenosine [periplasm]

11. Deoxycytidine transport via diffusion (extracellular to periplasm)
   Deoxycytidine [extracellular space] <-> Deoxycytidine [periplasm]

12. Fe-enterobactin transport via ton system (extracellular)
   Fe-enterobactin [extracellular space] + H+ [periplasm] -> H+ [cytosol] + Fe-enterobactin [periplasm]
   Genes: WP_029919561.1 and WP_051749104.1 and WP_084183291.1 and WP_084183411.1

13. Guanine transport via diffusion (extracellular to periplasm)
   Guanine [extracellular space] <-> Guanine [periplasm]
   Genes: WP_051749449.1 or WP_084183049.1

14. 4-hydroxyphenylacetate transport via diffusion (extracellular to periplasm)
   4-Hydroxyphenylacetate [extracellular space] <-> 4-Hydroxyphenylacetate [periplasm]
   Genes: WP_029920841.1

15. Inosine transport via diffusion (extracellular to periplasm)
   Inosine [extracellular space] <-> Inosine [periplasm]

16. KDO(2)-lipid IV A transport via vector (periplasm to extracellular)
   KDO(2)-lipid IV(A) [periplasm] -> KDO(2)-lipid IV(A) [extracellular space]

17. Oxalate:Formate antiporter (extracellular to periplasm)
   Oxalate [extracellular space] <-> Oxalate [periplasm]
   Genes: WP_051749449.1 or WP_084183049.1

18. P Xylt1
   P-methyltoluene [extracellular space] <-> P-methyltoluene [periplasm]

19. Salmochelin S4 Fe III transport via ton system extracellular
   H+ [periplasm] + Salmochelin-S4-Fe-III [extracellular space] -> H+ [cytosol] + Salmochelin-S4-Fe-III [periplasm]
   Genes: (WP_029919561.1 and WP_036516818.1 and WP_051749104.1 and WP_084183411.1) or (WP_029919561.1 and WP_051749104.1 and WP_084182694.1 and WP_084183411.1) or (WP_029919561.1 and WP_051749104.1 and WP_084183291.1 and WP_084183411.1)

20. Toluene  outer membrane porin transport
   Toluene [extracellular space] <-> Toluene [periplasm]
   Genes: WP_029919579.1 or WP_051749449.1 or WP_084183049.1

21. Uridine transport via diffusion (extracellular to periplasm)
   Uridine [extracellular space] <-> Uridine [periplasm]

22. Novobiocin transport via diffusion (extracellular to periplasm)
   Novobiocin [extracellular space] <-> Novobiocin [periplasm]
   Genes: none (spontaneous)

23. Novobiocin transport via TolC system
   H+ [periplasm] + Novobiocin [periplasm] -> H+ [cytosol] + Novobiocin [extracellular space]
   Genes: (WP_029920101.1 and WP_029921852.1 and WP_084182739.1) or (WP_029921852.1 and WP_084182739.1 and WP_084183022.1) or (WP_029921852.1 and WP_084182739.1 and WP_084183273.1) or (WP_051748175.1 and WP_084182739.1 and WP_084183022.1)

24. Rifampin transport via diffusion (extracellular to periplasm)
   Rifampin [extracellular space] <-> Rifampin [periplasm]
   Genes: none (spontaneous)

25. Rifampin transport via TolC system
   H+ [periplasm] + Rifampin [periplasm] -> H+ [cytosol] + Rifampin [extracellular space]
   Genes: (WP_029920101.1 and WP_029921852.1 and WP_084182739.1) or (WP_029921852.1 and WP_084182739.1 and WP_084183022.1) or (WP_029921852.1 and WP_084182739.1 and WP_084183273.1) or (WP_051748175.1 and WP_084182739.1 and WP_084183022.1)